A KEGG organism pathway
Organism: Actinomadura sp. WMMB 499 (Prokaryotes > Bacteria > Actinomycetota > Actinomadura)
The steps and any description are KEGG's general ones. This genome's genes are matched to them by orthology.

Reaction sequence 1 (genes listed for only part of it):
1. Phenylacetic acid => Phenylacetyl-CoA. Reaction R02539. No gene is listed for this step.
2. Phenylacetyl-CoA => 2-(1,2-Epoxy-1,2-dihydrophenyl)acetyl-CoA. Phenylacetyl-CoA + Oxygen + NADPH + H+ <=> 2-(1,2-Epoxy-1,2-dihydrophenyl)acetyl-CoA + H2O + NADP+ (R09838, EC 1.14.13.149). Catalysed by ring-1,2-phenylacetyl-CoA epoxidase subunit PaaA: paaA (F7P10_02150); ring-1,2-phenylacetyl-CoA epoxidase subunit PaaC: paaC (F7P10_02140); ring-1,2-phenylacetyl-CoA epoxidase subunit PaaD: paaJ (F7P10_02135); ring-1,2-phenylacetyl-CoA epoxidase subunit PaaE: paaK (F7P10_02130).
3. 2-(1,2-Epoxy-1,2-dihydrophenyl)acetyl-CoA <=> 2-Oxepin-2(3H)-ylideneacetyl-CoA (R09837, EC 5.3.3.18). Catalysed by 2-(1,2-epoxy-1,2-dihydrophenyl)acetyl-CoA isomerase: F7P10_27030, F7P10_31340.
4. 2-Oxepin-2(3H)-ylideneacetyl-CoA => 3-Oxo-5,6-dehydrosuberyl-CoA semialdehyde. 2-Oxepin-2(3H)-ylideneacetyl-CoA + H2O <=> 3-Oxo-5,6-dehydrosuberyl-CoA semialdehyde (R09836, EC 3.3.2.12). Catalysed by oxepin-CoA hydrolase / 3-oxo-5,6-dehydrosuberyl-CoA semialdehyde dehydrogenase: paaZ (F7P10_02155).
5. 3-Oxo-5,6-dehydrosuberyl-CoA semialdehyde => 3-Oxo-5,6-dehydrosuberyl-CoA. 3-Oxo-5,6-dehydrosuberyl-CoA semialdehyde + NADP+ + H2O <=> 3-Oxo-5,6-dehydrosuberyl-CoA + NADPH + H+ (R09820, EC 1.2.1.91). Catalysed by oxepin-CoA hydrolase / 3-oxo-5,6-dehydrosuberyl-CoA semialdehyde dehydrogenase: paaZ.
6. 3-Oxo-5,6-dehydrosuberyl-CoA => 5-Carboxy-2-pentenoyl-CoA. 3-Oxo-5,6-dehydrosuberyl-CoA + CoA <=> 5-Carboxy-2-pentenoyl-CoA + Acetyl-CoA (R09839, EC 2.3.1.223). Catalysed by 2-(1,2-epoxy-1,2-dihydrophenyl)acetyl-CoA isomerase: F7P10_27030, F7P10_31340.
7. 5-Carboxy-2-pentenoyl-CoA => (3S)-3-Hydroxyadipyl-CoA. 5-Carboxy-2-pentenoyl-CoA + H2O <=> (3S)-3-Hydroxyadipyl-CoA (R06942, EC 4.2.1.17). Catalysed by enoyl-CoA hydratase: F7P10_02510, F7P10_04600, F7P10_31860, F7P10_33000.
8. (3S)-3-Hydroxyadipyl-CoA => 3-Oxoadipyl-CoA. (3S)-3-Hydroxyadipyl-CoA + NAD+ <=> 3-Oxoadipyl-CoA + NADH + H+ (R06941, EC 1.1.1.157). Catalysed by 3-hydroxybutyryl-CoA dehydrogenase: F7P10_02810, F7P10_22230, F7P10_27350.
9. 3-Oxoadipyl-CoA => Succinyl-CoA. Reaction R00829. No gene is listed for this step.

Reaction sequence 2 (genes listed for only part of it):
1. trans-Cinnamate => cis-3-(3-Carboxyethenyl)-3,5-cyclohexadiene-1,2-diol. trans-Cinnamate + Oxygen + NADH + H+ <=> cis-3-(3-Carboxyethenyl)-3,5-cyclohexadiene-1,2-diol + NAD+ (R06783, EC 1.14.12.19). Catalysed by 3-phenylpropionate/trans-cinnamate dioxygenase ferredoxin reductase component: F7P10_31720, F7P10_35680, F7P10_36540.
2. cis-3-(3-Carboxyethenyl)-3,5-cyclohexadiene-1,2-diol => trans-2,3-Dihydroxycinnamate. Reaction R06785. No gene is listed for this step.
3. From the substrate of step 1: trans-Cinnamate => trans-3-Hydroxycinnamate. Reaction R06781. No gene is listed for this step.
4. trans-3-Hydroxycinnamate => trans-2,3-Dihydroxycinnamate. Reaction R06787. No gene is listed for this step.
5. trans-2,3-Dihydroxycinnamate => 2-Hydroxy-6-ketononatrienedioate. Reaction R06788. No gene is listed for this step.
6. 2-Hydroxy-6-ketononatrienedioate => 2-Hydroxy-2,4-pentadienoate. 2-Hydroxy-6-ketononatrienedioate + H2O <=> 2-Hydroxy-2,4-pentadienoate + Fumarate (R06789, EC 3.7.1.14). Catalysed by 2-hydroxy-6-oxonona-2,4-dienedioate hydrolase: F7P10_19810, F7P10_19815.
7. 2-Hydroxy-2,4-pentadienoate => 4-Hydroxy-2-oxopentanoate. 2-Hydroxy-2,4-pentadienoate + H2O <=> 4-Hydroxy-2-oxopentanoate (R02601, EC 4.2.1.80). Catalysed by 2-keto-4-pentenoate hydratase: F7P10_01790, F7P10_40025.
8. 4-Hydroxy-2-oxopentanoate => Acetaldehyde. Acetaldehyde + Pyruvate <=> 4-Hydroxy-2-oxopentanoate (R00750, EC 4.1.3.39). Catalysed by 4-hydroxy 2-oxovalerate aldolase: dmpG (F7P10_01800).
9. Acetaldehyde <=> Acetyl-CoA. Acetaldehyde + CoA + NAD+ <=> Acetyl-CoA + NADH + H+ (R00228, EC 1.2.1.10). Catalysed by acetaldehyde dehydrogenase: F7P10_01795.

Further reactions:
* 2-Hydroxy-6-oxonona-2,4-diene-1,9-dioate => Succinate + 2-Hydroxy-2,4-pentadienoate. 2-Hydroxy-2,4-pentadienoate + Succinate <=> 2-Hydroxy-6-oxonona-2,4-diene-1,9-dioate + H2O (R02603, EC 3.7.1.14). Catalysed by 2-hydroxy-6-oxonona-2,4-dienedioate hydrolase: F7P10_19810, F7P10_19815.
* Phenylpropanoate => cis-3-(Carboxy-ethyl)-3,5-cyclo-hexadiene-1,2-diol. Phenylpropanoate + Oxygen + NADH + H+ <=> cis-3-(Carboxy-ethyl)-3,5-cyclo-hexadiene-1,2-diol + NAD+ (R06782, EC 1.14.12.19). Catalysed by 3-phenylpropionate/trans-cinnamate dioxygenase ferredoxin reductase component: F7P10_31720, F7P10_35680, F7P10_36540.
* Phenylpyruvate <=> L-Phenylalanine. L-Phenylalanine + 2-Oxoglutarate <=> Phenylpyruvate + L-Glutamate (R00694, EC 2.6.1.1, 2.6.1.9). Catalysed by aspartate aminotransferase: F7P10_24810, F7P10_40545; histidinol-phosphate aminotransferase: F7P10_08660, hisC (F7P10_18105), F7P10_37175.
* D-Phenylalanine => Phenylpyruvate. D-Phenylalanine + H2O + Quinone <=> Phenylpyruvate + Ammonia + Hydroquinone (R01374, EC 1.4.5.1). Catalysed by D-amino-acid dehydrogenase: F7P10_23705.
* Phenylpyruvate => 2-Hydroxyphenylacetate. Phenylpyruvate + Oxygen <=> 2-Hydroxyphenylacetate + CO2 (R01372, EC 1.13.11.27). Catalysed by 4-hydroxyphenylpyruvate dioxygenase: hppD (F7P10_30455).
* Phenylacetaldehyde <=> Phenylacetic acid. Phenylacetaldehyde + NAD+ + H2O <=> Phenylacetic acid + NADH + H+ (R02536, EC 1.2.1.39). Catalysed by phenylacetaldehyde dehydrogenase: F7P10_02050.
* 2-Phenylacetamide => Phenylacetic acid. 2-Phenylacetamide + H2O <=> Phenylacetic acid + Ammonia (R02540, EC 3.5.1.4). Catalysed by amidase: F7P10_02975, F7P10_08555, F7P10_14220, F7P10_34750.
* L-Phenylalanine => 2-Phenylacetamide. L-Phenylalanine + Oxygen <=> 2-Phenylacetamide + CO2 (R00698, EC 1.11.1.21). Catalysed by catalase-peroxidase: katG (F7P10_15535).
* L-Phenylalanine => Phenethylamine. L-Phenylalanine <=> Phenethylamine + CO2 (R00699, EC 4.1.1.28). Catalysed by aromatic-L-amino-acid/L-tryptophan decarboxylase: F7P10_39865.
* Phenethylamine <=> Phenylacetaldehyde. Phenethylamine + Oxygen + H2O <=> Phenylacetaldehyde + Ammonia + Hydrogen peroxide (R02613, EC 1.4.3.21, 1.4.3.4). Catalysed by monoamine oxidase: F7P10_35715; primary-amine oxidase: F7P10_35525.
* Phenylethyl alcohol <=> Phenylacetaldehyde. Phenylethyl alcohol + NAD+ <=> Phenylacetaldehyde + NADH + H+ (R02611, EC 1.1.1.90). Catalysed by aryl-alcohol dehydrogenase: F7P10_17660.

The pathway described above: Phenylalanine metabolism - Actinomadura sp. WMMB 499
KEGG pathway actw00360
Class: Metabolism > Amino acid metabolism
